L-proline biosynthesis in Paenibacillus rigui

Class: Amino-acid biosynthesis. Proteins placed by automatic annotation (unreviewed entries).

Sub-pathway: L-glutamate 5-semialdehyde from L-glutamate
Step 1 of 2: glutamate 5-kinase (EC 2.7.2.11). Genes: proB (CF651_12390, A0A229URI7)
  L-glutamate + ATP = L-glutamyl 5-phosphate + ADP [RHEA:14877]
Step 2 of 2: glutamate-5-semialdehyde dehydrogenase (EC 1.2.1.41). Genes: proA (CF651_12395, A0A229URX3)
  L-glutamate 5-semialdehyde + phosphate + NADP(+) = L-glutamyl 5-phosphate + NADPH + H(+) [RHEA:19541]

Sub-pathway: L-proline from L-glutamate 5-semialdehyde
Step 1 of 1: pyrroline-5-carboxylate reductase (EC 1.5.1.2). Genes: proC (CF651_13155, A0A229URE3), proC (CF651_12400, A0A229URE5)
  L-proline + NADP(+) = (S)-1-pyrroline-5-carboxylate + NADPH + 2 H(+) [RHEA:14109]
  L-proline + NAD(+) = (S)-1-pyrroline-5-carboxylate + NADH + 2 H(+) [RHEA:14105]

Not placed at a step:
Other members. Genes: CF651_14245 (A0A229UQ48)
